Histidine biosynthesis in Deefgea piscis D17

Genome GCF_013284055.1 (Betaproteobacteria); 10 of 11 orthologous groups present.

- PrsA, Phosphoribosylpyrophosphate synthetase (COG0462; EC 2.7.6.1): HQN60_RS06675 (WP_173532908.1, 316 aa)
- HisG, ATP phosphoribosyltransferase (COG0040; EC 2.4.2.17): HQN60_RS04520 (WP_173532539.1, 215 aa)
- HisI2, Phosphoribosyl-ATP pyrophosphohydrolase (COG0140; EC 3.6.1.31): HQN60_RS04575 (WP_173532549.1, 106 aa)
- HisI1, Phosphoribosyl-AMP cyclohydrolase (COG0139; EC 3.5.4.19): HQN60_RS04570 (WP_173532548.1, 134 aa)
- HisA, Phosphoribosylformimino-5-aminoimidazole carboxamide ribonucleotide (ProFAR) isomerase (COG0106; EC 5.3.1.16): HQN60_RS04555 (WP_173532545.1, 246 aa)
- HisF, Imidazole glycerol-phosphate, synthase subunit (COG0107; EC 4.3.2.10): HQN60_RS04565 (WP_173532547.1, 255 aa)
- HisH, Imidazole glycerol-phosphate synthase, glutamine amidotransferase subunit (COG0118; EC 4.3.2.10): HQN60_RS04550 (WP_173532544.1, 214 aa)
- HisB2, Imidazole glycerol-phosphate dehydratase (COG0131; EC 4.2.1.19): HQN60_RS04545 (WP_173532543.1, 197 aa)
- HisB1/GmhB, Histidinol phosphatase, HAD superfamily (COG0241; EC 3.1.3.15): HQN60_RS07915 (WP_173533138.1, 180 aa)
- HisD, Histidinol dehydrogenase (COG0141; EC 1.1.1.23): HQN60_RS04535 (WP_173534601.1, 430 aa)
Not found in this genome: HIS2 (COG1387)
